EMBL GEMs Nocardiopsis chromatogenes YIM 90109: Nucleotide Salvage Pathway
Organism: Nocardiopsis chromatogenes YIM 90109
85 reactions and 66 genes.
The model file names no subsystems; reactions are grouped by the subsystem or pathway that their identifiers have in BiGG, VMH, KEGG or MetaCyc, so a group may be only a fragment of its pathway.

1. Adenosine deaminase (ADA), EC 3.5.4.4
   Adenosine + H+ + H2O => Inosine + Ammonium  (cytosol)
   Genes: WP_017623225.1 or WP_017623657.1 or WP_017624850.1

2. Inosine hydrolase (INSH), EC 3.2.2.8
   H2O + Inosine => Hypoxanthine + D-Ribose  (cytosol)
   Genes: WP_017623045.1

3. Hypoxanthine dehydrogenase (HXAND), EC 1.17.1.4
   H2O + Hypoxanthine + NAD+ => H+ + NADH + Xanthine  (cytosol)
   Genes: WP_017622237.1 or WP_017626728.1

4. Purine-nucleoside phosphorylase (Xanthosine) (PUNP7), EC 2.4.2.1
   Phosphate + Xanthosine <=> Alpha-D-Ribose 1-phosphate + Xanthine  (cytosol)
   Genes: WP_017622615.1

5. Purine-nucleoside phosphorylase (Adenosine) (PUNP1), EC 2.4.2.1
   Adenosine + Phosphate <=> Adenine + Alpha-D-Ribose 1-phosphate  (cytosol)
   Genes: WP_017622615.1

6. Adenine deaminase (ADD), EC 3.5.4.2
   Adenine + H+ + H2O => Hypoxanthine + Ammonium  (cytosol)
   Genes: WP_017623657.1

7. Hypoxanthine phosphoribosyltransferase (Hypoxanthine) (HXPRT), EC 2.4.2.8
   Hypoxanthine + 5-Phospho-alpha-D-ribose 1-diphosphate => IMP + Diphosphate  (cytosol)
   Genes: WP_017622674.1 or WP_017625828.1

8. Purine-nucleoside phosphorylase (Inosine) (PUNP5), EC 2.4.2.15
   Inosine + Phosphate <=> Hypoxanthine + Alpha-D-Ribose 1-phosphate  (cytosol)
   Genes: WP_017622615.1

9. Purine-nucleoside phosphorylase (Deoxyinosine) (PUNP6), EC 2.4.2.4
   Deoxyinosine + Phosphate <=> 2-Deoxy-D-ribose 1-phosphate + Hypoxanthine  (cytosol)
   Genes: WP_017622615.1

10. Deoxyuridine phosphorylase (DURIPP), EC 2.4.2.4
   Deoxyuridine + Phosphate <=> 2-Deoxy-D-ribose 1-phosphate + Uracil  (cytosol)

11. Purine-nucleoside phosphorylase (Deoxyadenosine) (PUNP2), EC 2.4.2.1
   Deoxyadenosine + Phosphate <=> 2-Deoxy-D-ribose 1-phosphate + Adenine  (cytosol)
   Genes: WP_017622615.1

12. Purine-nucleoside phosphorylase (Deoxyguanosine) (PUNP4), EC 2.4.2.4
   Deoxyguanosine + Phosphate <=> 2-Deoxy-D-ribose 1-phosphate + Guanine  (cytosol)
   Genes: WP_017622615.1

13. Thymidine phosphorylase (TMDPP), EC 2.4.2.4
   Phosphate + Thymidine <=> 2-Deoxy-D-ribose 1-phosphate + Thymine  (cytosol)
   Genes: WP_017622628.1

14. Guanine deaminase (GUAD), EC 3.5.4.3
   Guanine + H+ + H2O => Ammonium + Xanthine  (cytosol)
   Genes: WP_017626729.1 or WP_026123109.1

15. Xanthine dehydrogenase (XAND), EC 1.17.1.4
   H2O + NAD+ + Xanthine => H+ + NADH + Urate  (cytosol)
   Genes: WP_017622237.1 or WP_017624674.1 or WP_017626728.1

16. Xanthine phosphoribosyltransferase (XPPT), EC 2.4.2.8
   5-Phospho-alpha-D-ribose 1-diphosphate + Xanthine => Diphosphate + Xanthosine 5'-phosphate  (cytosol)
   Genes: WP_017625828.1

17. Guanine phosphoribosyltransferase (GUAPRT), EC 2.4.2.8
   Guanine + 5-Phospho-alpha-D-ribose 1-diphosphate => GMP + Diphosphate  (cytosol)
   Genes: WP_017625766.1 or WP_017625828.1

18. Guanylate kinase (GMP:ATP) (GK1), EC 2.7.4.8
   ATP + GMP <=> ADP + GDP  (cytosol)
   Genes: WP_017622266.1

19. Purine-nucleoside phosphorylase (Guanosine) (PUNP3), EC 2.4.2.15
   Guanosine + Phosphate <=> Guanine + Alpha-D-Ribose 1-phosphate  (cytosol)
   Genes: WP_017622615.1

20. Adenine phosphoribosyltransferase (ADPT), EC 2.4.2.8
   Adenine + 5-Phospho-alpha-D-ribose 1-diphosphate => AMP + Diphosphate  (cytosol)
   Genes: WP_017625766.1

21. Pyrimidine oxygenase (PYROX)
   H+ + NADH + O2 + Uracil => NAD+ + Ureidoacrylate peracid  (cytosol)
   Genes: (WP_017624008.1 and WP_017626237.1) or (WP_017624008.1 and WP_017627460.1)

22. Peroxyureidoacrylate hydrolase (URACPAH), EC 3.5.1.110
   H2O + Ureidoacrylate peracid => Carbamate + H+ + Peroxyaminoacrylate  (cytosol)
   Genes: WP_040725157.1

23. Carbamate deaminase (CBMD), EC 4.2.1.104
   Carbamate + 2 H+ => CO2 + Ammonium  (cytosol)
   Genes: none (spontaneous)

24. Peroxyaminoacrylate reductase (POAACR)
   NADH + Peroxyaminoacrylate => 3-Aminoacrylate + H2O + NAD+  (cytosol)
   Genes: WP_017627174.1

25. 3-aminoacrylate hydrolase (3AMACHYD), EC 3.5.1.-
   3-Aminoacrylate + H+ + H2O => Malonate semialdehyde + Ammonium  (cytosol)
   Genes: WP_017626232.1

26. Uracil phosphoribosyltransferase (UPPRT), EC 2.4.2.9
   5-Phospho-alpha-D-ribose 1-diphosphate + Uracil => Diphosphate + UMP  (cytosol)
   Genes: WP_017622274.1 or WP_017624969.1

27. 5'-nucleotidase (UMP) (NTD2), EC 3.1.3.5
   H2O + UMP => Phosphate + Uridine  (cytosol)
   Genes: WP_020380514.1

28. UMP kinase (UMPK), EC 2.7.4.4
   ATP + UMP <=> ADP + UDP  (cytosol)
   Genes: WP_017622117.1 or WP_017626244.1

29. Adenylate kinase (ADK1), EC 2.7.4.3
   AMP + ATP <=> 2 ADP  (cytosol)
   Genes: WP_083939429.1

30. Adentylate kinase (GTP) (ADK3), EC 2.7.4.4
   AMP + GTP <=> ADP + GDP  (cytosol)
   Genes: WP_083939429.1

31. Adenylate cyclase (ADNCYC), EC 4.6.1.1
   ATP => CAMP + Diphosphate  (cytosol)
   Genes: WP_017626013.1 or WP_017626415.1

32. 3',5'-cyclic-nucleotide phosphodiesterase (PDE1), EC 3.1.4.53
   CAMP + H2O => AMP + H+  (cytosol)
   Genes: WP_017625562.1

33. Adenosine kinase (ADNK1), EC 2.7.1.74
   Adenosine + ATP => ADP + AMP + H+  (cytosol)
   Genes: WP_017622331.1 or WP_083939429.1

34. ATP amine hydrolysis (spontaneous) (ATPHs), EC 3.5.4.18
   ATP + H+ + H2O => ITP + Ammonium  (cytosol)
   Genes: none (spontaneous)

35. Adentylate kinase (ITP) (ADK4)
   AMP + ITP <=> ADP + IDP  (cytosol)
   Genes: WP_083939429.1

36. Nucleoside-triphosphatase (ITP) (NTP10), EC 3.6.1.5
   H2O + ITP => H+ + IDP + Phosphate  (cytosol)
   Genes: WP_017626950.1

37. Nucleoside triphosphate pyrophosphorylase (itp) (NTPP9), EC 3.6.1.8
   H2O + ITP => H+ + IMP + Diphosphate  (cytosol)
   Genes: WP_017626811.1

38. Cytosine deaminase (CSND), EC 3.5.4.1
   Cytosine + H+ + H2O => Ammonium + Uracil  (cytosol)
   Genes: WP_017627340.1 or WP_026123556.1

39. Cytidine deaminase (CYTD), EC 3.5.4.5
   Cytidine + H+ + H2O => Ammonium + Uridine  (cytosol)
   Genes: WP_017622627.1

40. Cytidylate kinase (CMP) (CYTK1), EC 2.7.4.25
   ATP + CMP <=> ADP + CDP  (cytosol)
   Genes: WP_017622117.1

41. Nucleoside-diphosphate kinase (ATP:CDP) (NDPK3), EC 2.7.4.6
   ATP + CDP <=> ADP + CTP  (cytosol)
   Genes: WP_017624883.1 or WP_017626621.1

42. Nucleoside-triphosphatase (CTP) (NTP5), EC 3.6.1.5
   CTP + H2O => CDP + H+ + Phosphate  (cytosol)
   Genes: WP_017626950.1

43. Ribonucleoside-diphosphate reductase (CDP) (RNDR3), EC 1.17.4.1
   CDP + Reduced thioredoxin => DCDP + H2O + Oxidized thioredoxin  (cytosol)
   Genes: WP_017624938.1 or WP_017626556.1 or WP_017627230.1 or (WP_017623059.1 and WP_017623060.1)

44. Cytidylate kinase (dCMP) (CYTK2), EC 2.7.4.25
   ATP + DCMP <=> ADP + DCDP  (cytosol)
   Genes: WP_017622117.1

45. Nucleoside-diphosphate kinase (ATP:dCDP) (NDPK7), EC 2.7.4.6
   ATP + DCDP <=> ADP + DCTP  (cytosol)
   Genes: WP_017624883.1 or WP_017626621.1

46. DCTP deaminase (DCTPD), EC 3.5.4.13
   DCTP + H+ + H2O => DUTP + Ammonium  (cytosol)
   Genes: WP_026123269.1

47. DUTP diphosphatase (DUTPDP), EC 3.6.1.23
   DUTP + H2O => DUMP + H+ + Diphosphate  (cytosol)
   Genes: WP_017623569.1 or WP_017626095.1 or WP_026123321.1

48. Thymidylate synthase (TMDS), EC 2.1.1.45
   DUMP + 5,10-Methylenetetrahydrofolate => 7,8-Dihydrofolate + DTMP  (cytosol)
   Genes: WP_017622018.1

49. DTMP kinase (DTMPK), EC 2.7.4.9
   ATP + DTMP <=> ADP + DTDP  (cytosol)
   Genes: WP_017627791.1 or WP_026123860.1

50. Nucleoside-diphosphate kinase (ATP:dTDP) (NDPK4), EC 2.7.4.6
   ATP + DTDP <=> ADP + DTTP  (cytosol)
   Genes: WP_017624883.1 or WP_017626621.1

51. Nucleoside triphosphate pyrophosphorylase (dttp) (NTPP7), EC 3.6.1.19
   DTTP + H2O => DTMP + H+ + Diphosphate  (cytosol)
   Genes: WP_017626095.1 or WP_017626811.1 or WP_026123321.1

52. 5'-nucleotidase (dTMP) (NTD5), EC 3.1.3.89
   DTMP + H2O => Phosphate + Thymidine  (cytosol)
   Genes: WP_020380514.1

53. Thymidine kinase (ATP:thymidine) (TMDK1), EC 2.7.1.21
   ATP + Thymidine => ADP + DTMP + H+  (cytosol)

54. Uridylate kinase (dUMP) (URIDK2r), EC 2.7.4.9
   ATP + DUMP <=> ADP + DUDP  (cytosol)
   Genes: WP_017622117.1 or WP_026123860.1

55. Nucleoside-diphosphate kinase (ATP:dUDP) (NDPK6), EC 2.7.4.6
   ATP + DUDP <=> ADP + DUTP  (cytosol)
   Genes: WP_017624883.1 or WP_017626621.1

56. Nucleoside triphosphate pyrophosphorylase (dctp) (NTPP3), EC 3.6.1.65
   DCTP + H2O => DCMP + H+ + Diphosphate  (cytosol)
   Genes: WP_017622937.1 or WP_017626095.1 or WP_017626811.1 or WP_017627802.1 or WP_026123321.1

57. Nucleoside triphosphate pyrophosphorylase (ctp) (NTPP4), EC 3.6.1.8
   CTP + H2O => CMP + H+ + Diphosphate  (cytosol)
   Genes: WP_017622937.1 or WP_017626811.1 or WP_017627802.1 or WP_026123321.1

58. Deoxyadenosine deaminase (DADA), EC 3.5.4.4
   Deoxyadenosine + H+ + H2O => Deoxyinosine + Ammonium  (cytosol)
   Genes: WP_017623225.1 or WP_017623657.1

59. Diguanylate cyclase (DGUNC)
   2 GTP => 2 Diphosphate + Cyclic diguanosine monophosphate  (cytosol)
   Genes: WP_017623500.1 or WP_017625666.1 or WP_017625673.1 or WP_017626009.1 or WP_017626080.1 or WP_017626674.1 or WP_020380437.1 or WP_026123827.1

60. Deoxyuridine kinase (ATP:Deoxyuridine) (DURIK1), EC 2.7.1.21
   ATP + Deoxyuridine => ADP + DUMP + H+  (cytosol)

61. GTP diphosphohydrolase (GTPH1), EC 3.6.1.5
   GTP + 2 H2O => GMP + 2 H+ + 2 Phosphate  (cytosol)
   Genes: WP_026123690.1

62. GTP amine hydrolysis (spontaneous) (GTPHs)
   GTP + H+ + H2O => Ammonium + XTP  (cytosol)
   Genes: none (spontaneous)

63. Nucleoside triphosphate pyrophosphorylase (xtp) (NTPP11), EC 3.6.1.66
   H2O + XTP => H+ + Diphosphate + Xanthosine 5'-phosphate  (cytosol)
   Genes: WP_040726495.1

64. Guanylate cyclase (GUACYC), EC 4.6.1.2
   GTP => 3',5'-Cyclic GMP + Diphosphate  (cytosol)
   Genes: WP_017626415.1

65. 3',5'-cyclic-nucleotide phosphodiesterase (PDE4), EC 3.1.4.35
   3',5'-Cyclic GMP + H2O => GMP + H+  (cytosol)
   Genes: WP_017625562.1

66. Linear diguanylate phosphodiesterase (LDGUNPD)
   H2O + 5-Phosphoguanylyl(3->5)guanosine => 2 GMP + H+  (cytosol)

67. Nucleoside-diphosphate kinase (ATP:GDP) (NDPK1), EC 2.7.4.6
   ATP + GDP <=> ADP + GTP  (cytosol)
   Genes: WP_017624883.1 or WP_017626621.1

68. Nucleoside-diphosphate kinase (ATP:UDP) (NDPK2), EC 2.7.4.6
   ATP + UDP <=> ADP + UTP  (cytosol)
   Genes: WP_017624883.1 or WP_017626621.1

69. Nucleoside triphosphate pyrophosphorylase (utp) (NTPP8), EC 3.6.1.8
   H2O + UTP => H+ + Diphosphate + UMP  (cytosol)
   Genes: WP_017626811.1

70. Nicotinate-nucleotide adenylyltransferase (NNATr), EC 2.7.7.18
   ATP + H+ + Nicotinate D-ribonucleotide <=> Deamino-NAD+ + Diphosphate  (cytosol)
   Genes: WP_026123828.1

71. Nucleoside-triphosphatase (GTP) (NTP3), EC 3.6.5.6
   GTP + H2O => GDP + H+ + Phosphate  (cytosol)
   Genes: WP_017626950.1

72. Nucleoside triphosphate pyrophosphorylase (gtp) (NTPP2), EC 3.6.1.8
   GTP + H2O => GMP + H+ + Diphosphate  (cytosol)
   Genes: WP_017626811.1 or WP_083939564.1

73. Nucleoside triphosphate pyrophosphorylase (atp) (NTPP6), EC 3.6.1.8
   ATP + H2O => AMP + H+ + Diphosphate  (cytosol)
   Genes: WP_017626811.1

74. Nucleoside triphosphate tripolyhydrolase (NTPTP2)
   GTP + H2O => Guanosine + Inorganic triphosphate  (cytosol)
   Genes: WP_017625161.1

75. Ribonucleoside-diphosphate reductase (ADP) (RNDR1), EC 1.17.4.1
   ADP + Reduced thioredoxin => DADP + H2O + Oxidized thioredoxin  (cytosol)
   Genes: WP_017624938.1 or WP_017626556.1 or WP_017627230.1 or (WP_017623059.1 and WP_017623060.1)

76. Deoxyadenylate kinase (DADK), EC 2.7.4.3
   ATP + DAMP <=> ADP + DADP  (cytosol)
   Genes: WP_017624946.1 or WP_083939429.1

77. Nucleoside-diphosphate kinase (ATP:dADP) (NDPK8), EC 2.7.4.6
   ATP + DADP <=> ADP + DATP  (cytosol)
   Genes: WP_017624883.1 or WP_017626621.1

78. Nucleoside triphosphate pyrophosphorylase (datp) (NTPP5), EC 3.6.1.19
   DATP + H2O => DAMP + H+ + Diphosphate  (cytosol)
   Genes: WP_017626811.1

79. Ribonucleoside-diphosphate reductase (GDP) (RNDR2), EC 1.17.4.1
   GDP + Reduced thioredoxin => DGDP + H2O + Oxidized thioredoxin  (cytosol)
   Genes: WP_017624938.1 or WP_017626556.1 or WP_017627230.1 or (WP_017623059.1 and WP_017623060.1)

80. Deoxyguanylate kinase (dGMP:ATP) (DGK1), EC 2.7.4.8
   ATP + DGMP <=> ADP + DGDP  (cytosol)
   Genes: WP_017622266.1

81. Nucleoside-diphosphate kinase (ATP:dGDP) (NDPK5), EC 2.7.4.6
   ATP + DGDP <=> ADP + DGTP  (cytosol)
   Genes: WP_017624883.1 or WP_017626621.1

82. Nucleoside triphosphate pyrophosphorylase (dgtp) (NTPP1), EC 3.6.1.19
   DGTP + H2O => DGMP + H+ + Diphosphate  (cytosol)
   Genes: WP_017626811.1 or WP_083939564.1

83. Nucleoside triphosphate tripolyhydrolase (NTPTP1), EC 3.1.5.1
   DGTP + H2O => Deoxyguanosine + Inorganic triphosphate  (cytosol)
   Genes: WP_017625161.1

84. Ribonucleoside-diphosphate reductase (UDP) (RNDR4), EC 1.17.4.1
   Reduced thioredoxin + UDP => DUDP + H2O + Oxidized thioredoxin  (cytosol)
   Genes: WP_017624938.1 or WP_017626556.1 or WP_017627230.1 or (WP_017623059.1 and WP_017623060.1)

85. Xanthosine hydrolase (XTSNH), EC 3.2.2.1
   H2O + Xanthosine => D-Ribose + Xanthine  (cytosol)
   Genes: WP_017623045.1